Ascorbate and aldarate metabolism - Winslowiella toletana
KEGG pathway eto00053
Organism: Winslowiella toletana (Prokaryotes > Bacteria > Enterobacteria > Winslowiella)
Genes are placed on KEGG's reference pathway by orthology. The organism may not use every step.
Class: Metabolism > Carbohydrate metabolism

UDP-GlcA/GalA biosynthesis, UDP-Glc => UDP-GlcA => UDP-GalA (module M00999, complete in this genome):
Step 1: UDP-glucose => UDP-glucuronate. UDP-glucose + H2O + 2 NAD+ <=> UDP-glucuronate + 2 NADH + 2 H+ (R00286, EC 1.1.1.22). Catalysed by UDPglucose 6-dehydrogenase: RIN69_12695.
Step 2: UDP-glucuronate <=> UDP-D-galacturonate (R01385, EC 5.1.3.6). Catalysed by UDP-glucuronate 4-epimerase: RIN69_12690.

Further reactions:
- Ascorbate => L-Ascorbate 6-phosphate. Protein N(pi)-phospho-L-histidine + Ascorbate <=> Protein histidine + L-Ascorbate 6-phosphate (R07671, EC 2.7.1.194). Catalysed by ascorbate PTS system EIIA or EIIAB component: RIN69_04760, RIN69_20275; ascorbate PTS system EIIB component: RIN69_04745, RIN69_20270; ascorbate PTS system EIIC component: RIN69_04750, RIN69_20265.
- L-Ribulose 5-phosphate <=> D-Xylulose 5-phosphate (R05850, EC 5.1.3.4). Catalysed by L-ribulose-5-phosphate 4-epimerase: araD (RIN69_12415).
- D-Glucarate <=> 5-Dehydro-4-deoxy-D-glucarate. D-Glucarate <=> 5-Dehydro-4-deoxy-D-glucarate + H2O (R02752, EC 4.2.1.40). Catalysed by glucarate dehydratase: gudD (RIN69_17870).
- 5-Dehydro-4-deoxy-D-glucarate <=> 2-Hydroxy-3-oxopropanoate + Pyruvate. 5-Dehydro-4-deoxy-D-glucarate <=> Pyruvate + 2-Hydroxy-3-oxopropanoate (R02754, EC 4.1.2.20). Catalysed by 2-dehydro-3-deoxyglucarate aldolase: garL (RIN69_17865).
- 2-Hydroxy-3-oxopropanoate + Pyruvate <=> 2-Dehydro-3-deoxy-D-glucarate (R03277, EC 4.1.2.20). Catalysed by 2-dehydro-3-deoxyglucarate aldolase: garL.
- D-Glucarate <=> 2-Dehydro-3-deoxy-D-glucarate. D-Glucarate <=> 2-Dehydro-3-deoxy-D-glucarate + H2O (R08056, EC 4.2.1.40). Catalysed by glucarate dehydratase: gudD.
- L-Galactonate => D-Tagaturonate. L-Galactonate + NAD+ <=> D-Tagaturonate + NADH + H+ (R12146, EC 1.1.1.414). Catalysed by L-galactonate 5-dehydrogenase: RIN69_00685.
- D-Galactarate <=> 5-Dehydro-4-deoxy-D-glucarate. D-Galactarate <=> 5-Dehydro-4-deoxy-D-glucarate + H2O (R05608, EC 4.2.1.42). Catalysed by galactarate dehydratase: garD (RIN69_17885).

Modules complete in this genome:
- UDP-GlcA/GalA biosynthesis, UDP-Glc => UDP-GlcA => UDP-GalA (M00999)
